EMBL GEMs Curvibacter lanceolatus ATCC 14669: Lysine metabolism
Organism: Curvibacter lanceolatus ATCC 14669
17 reactions and 9 genes.
The model file names no subsystems; reactions are grouped by the subsystem or pathway that their identifiers have in BiGG, VMH, KEGG or MetaCyc, so a group may be only a fragment of its pathway.

reaction | equation | compartment | EC | gene rule | PMID
Lysine oxygenase | L-Lysine + O2 → CO2 + H+ + H2O + 5-Aminopentanamide | cytosol | 1.13.12.2 | - | -
APENTAMAH | H2O + 5-Aminopentanamide → 5-Aminopentanoate + Ammonia | cytosol | 3.5.1.30 | - | -
5-aminopentanoate:2-oxoglutarate aminotransferase | 2-Oxoglutarate + 5-Aminopentanoate ⇌ L-Glutamate + 5-Oxopentanoate | cytosol | 2.6.1.48 | WP_019575624.1 | -
2 aminoadipate transaminase | L-Glutamate + 2 Oxoadipate ⇌ 2-Oxoglutarate + L 2 Aminoadipate | cytosol | 2.6.1.39 | - | -
D Lysine2 oxoglutarate aminotransferase | 2-Oxoglutarate + D-Lysine ⇌ D-Glutamate + 6-Amino-2-oxohexanoate | cytosol | - | WP_019575122.1 | -
PPD2CSPp spontaneous cyclization reaction | 6-Amino-2-oxohexanoate ⇌ H2O + Delta1-Piperideine-2-carboxylate | cytosol | - | - | -
L PipecolateNADP 2 oxidoreductase | H+ + NADPH + Delta1-Piperideine-2-carboxylate → NADP+ + L-Pipecolate | cytosol | 1.5.1.21 | - | -
L Pipecolateoxygen 1 6 oxidoreductase | O2 + L-Pipecolate → H+ + Hydrogen peroxide + 2,3,4,5-Tetrahydropyridine-2-carboxylate | cytosol | 1.5.3.7 | WP_031253783.1 | -
AAPSAS | H+ + H2O + 2,3,4,5-Tetrahydropyridine-2-carboxylate ⇌ L 2 Aminoadipate 6 semialdehyde | cytosol | 1.2.1.31, 1.4.1.18 | - | -
L-aminoadipate-semialdehyde dehydrogenase (NADH) | H2O + NAD+ + L 2 Aminoadipate 6 semialdehyde → 2 H+ + NADH + L 2 Aminoadipate | cytosol | 1.2.1.31 | WP_019572871.1 | -
D Lysinepyruvate aminotransferase | Pyruvate + D-Lysine ⇌ D-Alanine + 6-Amino-2-oxohexanoate | cytosol | - | WP_019575122.1 | -
Glutarate-semialdehyde:NAD+ oxidoreductase | H2O + NAD+ + 5-Oxopentanoate → 2 H+ + NADH + Glutarate | cytosol | 1.2.1.20 | WP_019572555.1 or WP_019577406.1 | -
Glutaryl-CoA synthetase | ATP + CoA + Glutarate → ADP + Phosphate + Glutaryl-CoA | cytosol | 6.2.1.6 | - | -
Glutaryl-CoA dehydrogenase (citosol) | FAD + H+ + Glutaryl-CoA → Crotonoyl-CoA + CO2 + FADH2 | cytosol | 1.3.99.7 | WP_019574607.1 | -
Lysine racemase | L-Lysine ⇌ D-Lysine | cytosol | 5.1.1.9 | - | -
2 Oxoadipatelipoamde 2 oxidoreductase decarboxylating and acceptor succinylating | H+ + 2 Oxoadipate + Lipoamide → CO2 + S-Glutaryldihydrolipoamide | cytosol | 1.2.4.2 | WP_031255260.1 | -
Glutaryl CoAdihydrolipoamide S succinyltransferase | CoA + S-Glutaryldihydrolipoamide → Dihydrolipoamide + Glutaryl-CoA | cytosol | 2.3.1.61 | WP_019575395.1 | -